One subsystem of EMBL GEMs Leucobacter chromiiresistens JG 31, a genome-scale metabolic model of Leucobacter chromiiresistens JG 31: 4 reactions and 7 genes.
The model file names no subsystems; reactions are grouped by the subsystem or pathway that their identifiers have in BiGG, VMH, KEGG or MetaCyc, so a group may be only a fragment of its pathway.

- ATP + L-Glutamate + Ammonium -> ADP + L-Glutamine + H+ + Phosphate in the cytosol. Glutamine synthetase (EC 6.3.1.2), encoded by WP_010157126.1.
- L-Glutamine + H2O -> L-Glutamate + Ammonium in the cytosol. Glutaminase (EC 6.3.5.5), encoded by WP_010155563.1 or WP_010156293.1 or WP_010157608.1.
- L-Glutamate + H2O + Nicotinamide adenine dinucleotide phosphate <-> 2-Oxoglutarate + H+ + Nicotinamide adenine dinucleotide phosphate - reduced + Ammonium in the cytosol. Glutamate dehydrogenase (NADP) (EC 1.4.1.4), encoded by WP_040504956.1.
- 2-Oxoglutarate + L-Glutamine + H+ + Nicotinamide adenine dinucleotide phosphate - reduced -> 2 L-Glutamate + Nicotinamide adenine dinucleotide phosphate in the cytosol. Glutamate synthase (NADPH) (EC 1.4.1.13), encoded by WP_010157267.1 and WP_010157268.1.

Subsystem: Glutamate metabolism